Organism: Asparagus officinalis
Source: MapMan bin assignment (PLAZA 5.0)

SYP1-group component (6):
evm.TU.AsparagusV1_01.741.V1.1, evm.TU.AsparagusV1_07.3407.V1.1, evm.TU.AsparagusV1_05.2179.V1.1, evm.TU.AsparagusV1_07.1955.V1.1, evm.TU.AsparagusV1_03.2981.V1.1, evm.TU.AsparagusV1_07.3388.V1.1

SYP2-group component (2):
evm.TU.AsparagusV1_01.890.V1.1 evm.TU.AsparagusV1_07.3880.V1.1

SYP3-group component (2):
evm.TU.AsparagusV1_08.3089.V1.1, evm.TU.AsparagusV1_02.2030.V1.1

SYP4-group component (2):
evm.TU.AsparagusV1_04.1035.V1.1 evm.TU.AsparagusV1_08.104.V1.1

SYP8-group component (2):
evm.TU.AsparagusV1_08.3583.V1.1, evm.TU.AsparagusV1_02.49.V1.1

MapMan bin: Vesicle trafficking > post-Golgi trafficking > target membrane fusion > membrane fusion complexes > Qa-type SNARE components
Identifier: 22.3.5.1.1
Parent bin: Vesicle trafficking > post-Golgi trafficking > target membrane fusion > membrane fusion complexes
Child terms with annotated genes: Vesicle trafficking > post-Golgi trafficking > target membrane fusion > membrane fusion complexes > Qa-type SNARE components > SYP1-group component (6); Vesicle trafficking > post-Golgi trafficking > target membrane fusion > membrane fusion complexes > Qa-type SNARE components > SYP2-group component (2); Vesicle trafficking > post-Golgi trafficking > target membrane fusion > membrane fusion complexes > Qa-type SNARE components > SYP3-group component (2); Vesicle trafficking > post-Golgi trafficking > target membrane fusion > membrane fusion complexes > Qa-type SNARE components > SYP4-group component (2); Vesicle trafficking > post-Golgi trafficking > target membrane fusion > membrane fusion complexes > Qa-type SNARE components > SYP8-group component (2)
